beta-Alanine metabolism - Mycobacteroides saopaulense
KEGG pathway msao00410
Organism: Mycobacteroides saopaulense (Prokaryotes > Bacteria > Actinomycetota > Mycobacteroides)
Genes are placed on KEGG's reference pathway by orthology. The organism may not use every step.
Class: Metabolism > Metabolism of other amino acids

## Reactions
  Propanoyl-CoA <=> Propenoyl-CoA. Propanoyl-CoA + Oxygen <=> Propenoyl-CoA + Hydrogen peroxide (R12356, EC 1.3.3.6). Catalysed by acyl-CoA oxidase: MYCSP_16490.
  Propenoyl-CoA <=> 3-Hydroxypropionyl-CoA. 3-Hydroxypropionyl-CoA <=> Propenoyl-CoA + H2O (R03045, EC 4.2.1.17). Catalysed by enoyl-CoA hydratase: MYCSP_05220, MYCSP_12185, MYCSP_15495; 3-hydroxyacyl-CoA dehydrogenase / enoyl-CoA hydratase / 3-hydroxybutyryl-CoA epimerase: MYCSP_03540.
  3-Oxopropanoate => Acetyl-CoA. 3-Oxopropanoate + CoA + NAD+ <=> Acetyl-CoA + CO2 + NADH + H+ (R00705, EC 1.2.1.18, 1.2.1.27). Catalysed by malonate-semialdehyde dehydrogenase (acetylating) / methylmalonate-semialdehyde dehydrogenase: MYCSP_05240.
  3-Oxopropanoate => Acetyl-CoA. 3-Oxopropanoate + CoA + NADP+ <=> Acetyl-CoA + CO2 + NADPH + H+ (R00706, EC 1.2.1.18). Catalysed by malonate-semialdehyde dehydrogenase (acetylating) / methylmalonate-semialdehyde dehydrogenase: MYCSP_05240.
  beta-Alanine <=> 3-Oxopropanoate. beta-Alanine + 2-Oxoglutarate <=> 3-Oxopropanoate + L-Glutamate (R00908, EC 2.6.1.19, 2.6.1.55). Catalysed by 4-aminobutyrate aminotransferase: MYCSP_20630; 4-aminobutyrate aminotransferase / (S)-3-amino-2-methylpropionate transaminase / 5-aminovalerate transaminase: MYCSP_19700; taurine---2-oxoglutarate transaminase: MYCSP_07755.
  beta-Alanine => Pantothenate. ATP + (R)-Pantoate + beta-Alanine <=> AMP + Diphosphate + Pantothenate (R02473, EC 6.3.2.1). Catalysed by pantoate--beta-alanine ligase: MYCSP_02290.
  L-Aspartate => beta-Alanine. L-Aspartate <=> beta-Alanine + CO2 (R00489, EC 4.1.1.11, 4.1.1.15). Catalysed by aspartate 1-decarboxylase: MYCSP_02295; glutamate decarboxylase: MYCSP_17255.
  5,6-Dihydrouracil <=> 3-Ureidopropionate. 5,6-Dihydrouracil + H2O <=> 3-Ureidopropionate (R02269, EC 3.5.2.2). Catalysed by dihydropyrimidinase: MYCSP_12555.
  3-Ureidopropionate <=> beta-Alanine. 3-Ureidopropionate + H2O <=> beta-Alanine + CO2 + Ammonia (R00905, EC 3.5.1.6). Catalysed by beta-ureidopropionase: MYCSP_12560.
  3-Aminopropanal => beta-Alanine. 3-Aminopropanal + NAD+ + H2O <=> beta-Alanine + NADH + H+ (R00904, EC 1.2.1.3). Catalysed by aldehyde dehydrogenase (NAD+): MYCSP_05380, MYCSP_20905, MYCSP_21480.
  4-Aminobutyraldehyde => 4-Aminobutanoate. 4-Aminobutyraldehyde + NAD+ + H2O <=> 4-Aminobutanoate + NADH + H+ (R02549, EC 1.2.1.3). Catalysed by aldehyde dehydrogenase (NAD+): MYCSP_05380, MYCSP_20905, MYCSP_21480.
  1,3-Diaminopropane => 3-Aminopropanal. 1,3-Diaminopropane + Oxygen + H2O <=> 3-Aminopropanal + Ammonia + Hydrogen peroxide (R03139, EC 1.4.3.21). Catalysed by primary-amine oxidase: MYCSP_19685.

## Compounds on the reference map, across all species
Acetyl-CoA; L-Aspartate; Malonyl-CoA; beta-Alanine; Propanoyl-CoA; Uracil; L-Histidine; 3-Oxopropanoate; Spermidine; 4-Aminobutanoate; Malonate; Carnosine; 5,6-Dihydrouracil; 4-Aminobutyraldehyde; Spermine; Propynoate; Pantothenate; Propenoyl-CoA; 1,3-Diaminopropane; 3-Hydroxypropanoate; N-Acetyl-beta-alanine; beta-Alanyl-N(pi)-methyl-L-histidine; beta-Alanyl-CoA; 3-Ureidopropionate; D-4'-Phosphopantothenate; Quinolinate; beta-Alanyl-L-arginine; beta-Alanyl-L-lysine; 3-Aminopropanal; 3-Hydroxypropionyl-CoA; beta-Nitropropanoate; 3-Aminopropiononitrile

## Related pathways
  Fatty acid biosynthesis; Pyrimidine metabolism; Alanine, aspartate and glutamate metabolism; Arginine and proline metabolism; Cyanoamino acid metabolism; Propanoate metabolism; Pantothenate and CoA biosynthesis
